Galactose metabolism in Dorea formicigenerans

Class: Carbohydrate metabolism. Proteins placed by automatic annotation (unreviewed entries).

Member: UDP-glucose--hexose-1-phosphate uridylyltransferase (EC 2.7.7.12). Genes: galT (DXB12_10890, A0A3E5GR85)
  alpha-D-galactose 1-phosphate + UDP-alpha-D-glucose = alpha-D-glucose 1-phosphate + UDP-alpha-D-galactose [RHEA:13989]
Member: UDP-glucose 4-epimerase (EC 5.1.3.2). Genes: galE (DXB12_08775, A0A3E4F653)
  UDP-alpha-D-glucose = UDP-alpha-D-galactose [RHEA:22168]
